Organism: Paenibacillus polysaccharolyticus. Proteins placed by automatic annotation (unreviewed entries).

Sub-pathway: (S)-allantoin from urate
Step 3 of 3: 2-oxo-4-hydroxy-4-carboxy-5-ureidoimidazoline decarboxylase (EC 4.1.1.97). Genes: SAMN05720606_12915 (A0A1G5LM68)
  5-hydroxy-2-oxo-4-ureido-2,5-dihydro-1H-imidazole-5-carboxylate + H(+) = (S)-allantoin + CO2 [RHEA:26301]

Pathway: urate degradation (purine metabolism) in Paenibacillus polysaccharolyticus.
